Amino acids and related molecules in Azospirillum lipoferum R1C
Subsystem of EMBL GEMs Azospirillum lipoferum R1C, a genome-scale metabolic model of Azospirillum lipoferum R1C. It holds 6 reactions and 4 genes.
The model file names no subsystems; reactions are grouped by the subsystem or pathway that their identifiers have in BiGG, VMH, KEGG or MetaCyc, so a group may be only a fragment of its pathway.

- L-Arginine + H2O => Urea + L Ornithine in the cytosol. Arginase (EC 3.5.3.1), encoded by WP_085553828.1.
- Carbamoyl phosphate + L Ornithine <=> L-Citrulline + H+ + Phosphate in the cytosol. Ornithine carbamoyltransferase (EC 2.1.3.3), encoded by WP_085557280.1.
- (R)-2,3-Dihydroxy-3-methylpentanoate => H2O + R 2 Oxo 3 methylpentanoate in the cytosol. Dihydroxy acid dehydratase  2 3 dihydroxy 3 methylpentanoate, encoded by WP_085552852.1.
- H2O + L-Isoleucine + NAD+ <=> H+ + NADH + Ammonium + R 2 Oxo 3 methylpentanoate in the cytosol. Isoleucine dehydrogenase (EC 1.4.1.20, 1.4.1.9), no gene assigned.
- L-Glutamate + 3-(Imidazol-4-yl)-2-oxopropyl phosphate => 2-Oxoglutarate + H+ + L-Histidinol phosphate in the cytosol. Histidinol phosphate transaminase (EC 2.6.1.9), encoded by WP_085554333.1.
- CoA + NAD+ + S Methylmalonate semialdehyde => CO2 + NADH + Propanoyl-CoA in the cytosol. Methylmalonate semialdehyde dehydrogenase  acylating, no gene assigned.

Genes: WP_085553828.1, WP_085552852.1, WP_085554333.1, WP_085557280.1